Multi-process regulation > calcium-dependent signalling > CBL-CIPK calcium sensor and kinase complex
Solanum tuberosum, MapMan bin assignment (PLAZA 5.0)

Identifier: 27.7.6
Parent bin: Multi-process regulation > calcium-dependent signalling
Child terms with annotated genes: Multi-process regulation > calcium-dependent signalling > CBL-CIPK calcium sensor and kinase complex > calcium sensor (CBL) (13); Multi-process regulation > calcium-dependent signalling > CBL-CIPK calcium sensor and kinase complex > CBL-dependent protein kinase (CIPK) (27)

Multi-process regulation > calcium-dependent signalling > CBL-CIPK calcium sensor and kinase complex > calcium sensor (CBL) (13):
LOC102595606, PGSC0003DMG400017886, LOC102588983, LOC102598672, PGSC0003DMG400005840, LOC102604629, LOC102599676, LOC102582923, LOC102605316, LOC102593315, LOC102604164, PGSC0003DMG400005841, PGSC0003DMG400004554

Multi-process regulation > calcium-dependent signalling > CBL-CIPK calcium sensor and kinase complex > CBL-dependent protein kinase (CIPK) (27):
LOC102604679, LOC102594472, LOC102579183, LOC102580991, LOC102593681, PGSC0003DMG400029077, LOC102598999, LOC102585664, PGSC0003DMG400013679, LOC102598235, LOC102582953, LOC102579507, LOC102605225, LOC102597938, LOC102580534, PGSC0003DMG400006083, LOC102601836, LOC102578501, LOC102593683, PGSC0003DMG400026743, LOC102591863, LOC102587198, LOC102602298, LOC102598473, LOC102595025,
LOC102600074, LOC102604911
